L-histidine biosynthesis in Bifidobacterium thermophilum RBL67

Class: Amino-acid biosynthesis. Proteins placed by automatic annotation (unreviewed entries).

Sub-pathway: L-histidine from 5-phospho-alpha-D-ribose 1-diphosphate
Step 1 of 9: ATP phosphoribosyltransferase (EC 2.4.2.17). Genes: hisG (D805_1026, M4RFF3)
  1-(5-phospho-beta-D-ribosyl)-ATP + diphosphate = 5-phospho-alpha-D-ribose 1-diphosphate + ATP [RHEA:18473]
Step 2 of 9: phosphoribosyl-ATP diphosphatase (EC 3.6.1.31). Genes: hisE (D805_1025, M4RRZ0)
  1-(5-phospho-beta-D-ribosyl)-ATP + H2O = 1-(5-phospho-beta-D-ribosyl)-5'-AMP + diphosphate + H(+) [RHEA:22828]
Step 3 of 9: phosphoribosyl-AMP cyclohydrolase (EC 3.5.4.19); phosphoribosyl-ATP diphosphatase (EC 3.6.1.31). Genes: hisI (D805_1018, M4RCS7)
  1-(5-phospho-beta-D-ribosyl)-5'-AMP + H2O = 1-(5-phospho-beta-D-ribosyl)-5-[(5-phospho-beta-D-ribosylamino)methylideneamino]imidazole-4-carboxamide [RHEA:20049]
  1-(5-phospho-beta-D-ribosyl)-ATP + H2O = 1-(5-phospho-beta-D-ribosyl)-5'-AMP + diphosphate + H(+) [RHEA:22828]
Step 4 of 9: 1-(5-phosphoribosyl)-5-[(5-phosphoribosylamino)methylideneamino]imidazole-4-carboxamide isomerase (EC 5.3.1.16). Genes: hisA (D805_0590, M4RQP0)
  1-(5-phospho-beta-D-ribosyl)-5-[(5-phospho-beta-D-ribosylamino)methylideneamino]imidazole-4-carboxamide = 5-[(5-phospho-1-deoxy-D-ribulos-1-ylimino)methylamino]-1-(5-phospho-beta-D-ribosyl)imidazole-4-carboxamide [RHEA:15469]
Step 5 of 9: imidazole glycerol-phosphate synthase (EC 4.3.2.10). Genes: hisF (D805_1017, M4RGH1)
  5-[(5-phospho-1-deoxy-D-ribulos-1-ylimino)methylamino]-1-(5-phospho-beta-D-ribosyl)imidazole-4-carboxamide + L-glutamine = D-erythro-1-(imidazol-4-yl)glycerol 3-phosphate + 5-amino-1-(5-phospho-beta-D-ribosyl)imidazole-4-carboxamide + L-glutamate + H(+) [RHEA:24793]
Step 5 of 9: imidazole glycerol-phosphate synthase (EC 4.3.2.10); glutaminase (EC 3.5.1.2). Genes: hisH (D805_0589, M4RBK3)
  5-[(5-phospho-1-deoxy-D-ribulos-1-ylimino)methylamino]-1-(5-phospho-beta-D-ribosyl)imidazole-4-carboxamide + L-glutamine = D-erythro-1-(imidazol-4-yl)glycerol 3-phosphate + 5-amino-1-(5-phospho-beta-D-ribosyl)imidazole-4-carboxamide + L-glutamate + H(+) [RHEA:24793]
  L-glutamine + H2O = L-glutamate + NH4(+) [RHEA:15889]
Step 6 of 9: imidazoleglycerol-phosphate dehydratase (EC 4.2.1.19). Genes: hisB (D805_0587, M4RF95)
  D-erythro-1-(imidazol-4-yl)glycerol 3-phosphate = 3-(imidazol-4-yl)-2-oxopropyl phosphate + H2O [RHEA:11040]
Step 7 of 9: histidinol-phosphate transaminase (EC 2.6.1.9). Genes: hisC (D805_0586, M4RE65), hisC (D805_1470, M4RTB6)
  L-histidinol phosphate + 2-oxoglutarate = 3-(imidazol-4-yl)-2-oxopropyl phosphate + L-glutamate [RHEA:23744]
Step 9 of 9: histidinol dehydrogenase (EC 1.1.1.23). Genes: hisD (D805_0585, M4RQN5)
  L-histidinol + 2 NAD(+) + H2O = L-histidine + 2 NADH + 3 H(+) [RHEA:20641]
